Pathway: beta-Alanine metabolism - Stenella coeruleoalba (striped dolphin)
KEGG pathway scoo00410
Organism: Stenella coeruleoalba (striped dolphin)
Projected from a reference pathway through KEGG orthologs, so not all of it need apply to this organism.
Only part of this genome's gene assignments is listed here.
Class: Metabolism > Metabolism of other amino acids

[Malonate semialdehyde pathway, propanoyl-CoA => acetyl-CoA (module M00013, partly present)]
1) Propanoyl-CoA <=> Propenoyl-CoA. Propanoyl-CoA + Oxygen <=> Propenoyl-CoA + Hydrogen peroxide (R12356, EC 1.3.3.6). Catalysed by acyl-CoA oxidase: ACOX1 (307177338), ACOX3 (307185605).
2) Propenoyl-CoA <=> 3-Hydroxypropionyl-CoA. 3-Hydroxypropionyl-CoA <=> Propenoyl-CoA + H2O (R03045, EC 4.2.1.17). Catalysed by enoyl-CoA hydratase: ECHS1 (307174967); enoyl-CoA hydratase / 3-hydroxyacyl-CoA dehydrogenase / 3,2-trans-enoyl-CoA isomerase: EHHADH (307186570); enoyl-CoA hydratase / long-chain 3-hydroxyacyl-CoA dehydrogenase: HADHA (307195789).
3) 3-Hydroxypropionyl-CoA <=> 3-Hydroxypropanoate. 3-Hydroxypropanoate + CoA <=> 3-Hydroxypropionyl-CoA + H2O (R03158, EC 3.1.2.4). Catalysed by 3-hydroxyisobutyryl-CoA hydrolase: HIBCH (307187432).
4) 3-Hydroxypropanoate <=> 3-Oxopropanoate. Reaction R01608.
5) 3-Oxopropanoate => Acetyl-CoA. Reaction R00705 or R00706.

[Further reactions]
* Carnosine => beta-Alanine + L-Histidine. Carnosine + H2O <=> beta-Alanine + L-Histidine (R01166, EC 3.4.13.18, 3.4.13.20). Catalysed by beta-Ala-His dipeptidase: CNDP1 (307197009); cytosolic nonspecific dipeptidase: CNDP2 (307196646).
* beta-Alanyl-N(pi)-methyl-L-histidine => beta-Alanine. beta-Alanyl-N(pi)-methyl-L-histidine + H2O <=> beta-Alanine + N(pi)-Methyl-L-histidine (R03288, EC 3.4.13.20). Catalysed by beta-Ala-His dipeptidase: CNDP1.
* L-Aspartate => beta-Alanine. L-Aspartate <=> beta-Alanine + CO2 (R00489, EC 4.1.1.15). Catalysed by glutamate decarboxylase: GAD2 (307181999), GAD1 (307187911).
* 5,6-Dihydrouracil <=> Uracil. 5,6-Dihydrouracil + NADP+ <=> Uracil + NADPH + H+ (R00978, EC 1.3.1.2). Catalysed by dihydropyrimidine dehydrogenase (NADP+): DPYD (307188622).
* 3-Ureidopropionate <=> beta-Alanine. 3-Ureidopropionate + H2O <=> beta-Alanine + CO2 + Ammonia (R00905, EC 3.5.1.6). Catalysed by beta-ureidopropionase: UPB1 (307197220).
* 3-Aminopropanal => beta-Alanine. 3-Aminopropanal + NAD+ + H2O <=> beta-Alanine + NADH + H+ (R00904, EC 1.2.1.3). Catalysed by aldehyde dehydrogenase family 9 member A1: ALDH9A1 (307190303).
* 4-Aminobutyraldehyde => 4-Aminobutanoate. 4-Aminobutyraldehyde + NAD+ + H2O <=> 4-Aminobutanoate + NADH + H+ (R02549, EC 1.2.1.3). Catalysed by aldehyde dehydrogenase family 9 member A1: ALDH9A1.
* 1,3-Diaminopropane => 3-Aminopropanal. 1,3-Diaminopropane + Oxygen + H2O <=> 3-Aminopropanal + Ammonia + Hydrogen peroxide (R03139, EC 1.4.3.21). Catalysed by primary-amine oxidase: AOC2 (307177868), AOC3 (307178005).
